Gut microbiome atlas model msp_0371: Glycerophospholipid metabolism
Organism: unclassified Roseburia (metagenomic species pangenome msp_0371)
13 reactions.
The model file names no subsystems; reactions are grouped by the subsystem or pathway that their identifiers have in BiGG, VMH, KEGG or MetaCyc, so a group may be only a fragment of its pathway.

reaction | equation | compartment | EC | gene rule | PMID
sn-Glycero-3-phosphocholine glycerophosphohydrolase | H2O + Glycerophosphocholine → Glycerol-3-phosphate + Choline | cytosol | 3.1.4.2, 3.1.4.46 | - | -
sn-Glycerol-3-phosphate:(acceptor) 2-oxidoreductase | FAD + Glycerol-3-phosphate ⇌ Glycerone-phosphate + FADH2 | cytosol | 1.1.99.5 | - | -
sn-Glycerol-3-phosphate:NAD+ 2-oxidoreductase | NADH + H+ + Glycerone-phosphate → NAD + Glycerol-3-phosphate | cytosol | 1.1.1.8, 1.1.1.94, 1.1.1.261 | - | -
CDPdiacylglycerol:sn-glycerol-3-phosphate 3-phosphatidyltransferase | Glycerol-3-phosphate + CDP-diacylglycerol → CMP + Phosphatidylglycerophosphate | cytosol | 2.7.8.5 | - | -
sn-Glycerol-3-phosphate:NADP+ 2-oxidoreductase | NADPH + H+ + Glycerone-phosphate → NADP + Glycerol-3-phosphate | cytosol | 1.1.1.261, 1.1.1.94 | - | -
sn-Glycero-3-phosphoethanolamine glycerophosphohydrolase | H2O + Glycerophosphoethanolamine → Glycerol-3-phosphate + Aminoethanol | cytosol | 3.1.4.2, 3.1.4.46 | - | -
CTP:phosphatidate cytidyltransferase | CTP + 1,2-diacyl-sn-glycerol 3-phosphate ⇌ PPi + CDP-diacylglycerol | cytosol | 2.7.7.41 | - | -
Phsophatidyl-L-serine carboxy-lyase | H+ + ps_BS → CO2 + Phosphatidylethanolamine | cytosol | 4.1.1.65 | - | -
rxn06233 | NADPH + H+ + Acylglycerone phosphate → NADP + 1-Acyl-sn-glycerol 3-phosphate | cytosol | 1.1.1.101 | - | -
cardiolipin synthase | 2 Phosphatidylglycerol ⇌ Glycerol + Cardiolipin | cytosol | 2.7.8.- | - | -
S-Adenosyl-L-methionine:ethanolamine-phosphate N-methyltransferase | S-Adenosyl-L-methionine + Phosphoethanolamine → S-Adenosyl-homocysteine + H+ + N-Methylethanolamine phosphate | cytosol | 2.1.1.103 | - | -
S-Adenosyl-L-methionine:phosphodimethylethanolamine | S-Adenosyl-homocysteine + H+ + Phosphocholine → S-Adenosyl-L-methionine + Phosphodimethylethanolamine | cytosol | 2.1.1.103 | - | -
S-Adenosyl-L-methionine:methylethanolamine phosphate | S-Adenosyl-L-methionine + N-Methylethanolamine phosphate → S-Adenosyl-homocysteine + H+ + Phosphodimethylethanolamine | cytosol | 2.1.1.103 | - | -